Organism: Metarhizium brunneum. Proteins placed by automatic annotation (unreviewed entries).

Sub-pathway: protoheme from protoporphyrin-IX
Step 1 of 1: protoporphyrin ferrochelatase (EC 4.98.1.1). Genes: fech (G6M90_00g007070, A0A7D5YW47)
  heme b + 2 H(+) = protoporphyrin IX + Fe(2+) [RHEA:22584]

Pathway: protoheme biosynthesis (porphyrin-containing compound metabolism) in Metarhizium brunneum.
